A KEGG organism pathway
Organism: Lacibacter sediminis (Prokaryotes > Bacteria > Bacteroidota > Lacibacter)
Genes are placed on KEGG's reference pathway by orthology. The organism may not use every step.

[Genes]
H4075_10290: GIY-YIG nuclease family protein [K02342; EC 2.7.7.7]
H4075_12500: 3'-5' exonuclease [K02342; EC 2.7.7.7]
dnaE (H4075_09040): DNA polymerase III subunit alpha [K02337; EC 2.7.7.7]
H4075_17070: DNA polymerase III subunit gamma/tau [K02343; EC 2.7.7.7]
H4075_01650: hypothetical protein [K02341; EC 2.7.7.7]
holA (H4075_11990): DNA polymerase III subunit delta [K02340; EC 2.7.7.7]
dnaN (H4075_21550): DNA polymerase III subunit beta [K02338; EC 2.7.7.7]
dnaB (H4075_17155): replicative DNA helicase [K02314; EC 5.6.2.3]
H4075_19955: AAA family ATPase [K02314; EC 5.6.2.3]
dnaG (H4075_14125): DNA primase [K02316; EC 2.7.7.101]
H4075_14810: single-stranded DNA-binding protein [K03111]
ssb (H4075_17600): single-stranded DNA-binding protein [K03111]
H4075_19595: single-stranded DNA-binding protein [K03111]
H4075_20435: ribonuclease HII [K03470; EC 3.1.26.4]
polA (H4075_20350): DNA polymerase I [K02335; EC 2.7.7.7]
ligA (H4075_01400): NAD-dependent DNA ligase LigA [K01972; EC 6.5.1.2]

The pathway described above: DNA replication - Lacibacter sediminis
KEGG pathway lacs03030
Class: Genetic Information Processing > Replication and repair
